Pathway: Glycerolipid metabolism - Pseudomonas monteilii SB3078
KEGG pathway pmon00561
Organism: Pseudomonas monteilii SB3078 (Prokaryotes > Bacteria > other Gammaproteobacteria > Pseudomonas)
Projected from a reference pathway through KEGG orthologs, so not all of it need apply to this organism.
Class: Metabolism > Lipid metabolism

## Acylglycerol degradation (module M00098, partly present)
1) Triacylglycerol => 1,2-Diacyl-sn-glycerol. Triacylglycerol + H2O <=> 1,2-Diacyl-sn-glycerol + Fatty acid (R02250, EC 3.1.1.3). Catalysed by triacylglycerol lipase: X969_23185.
2) 1,2-Diacyl-sn-glycerol => 1-Acylglycerol. 1,2-Diacyl-sn-glycerol + H2O <=> 1-Acylglycerol + Fatty acid (R02687, EC 3.1.1.3). Catalysed by triacylglycerol lipase: X969_23185.
3) 1-Acylglycerol => Glycerol. Reaction R01351. No gene is listed for this step.

## Further reactions
sn-Glycerol 3-phosphate => 1-Acyl-sn-glycerol 3-phosphate. sn-Glycerol 3-phosphate + Acyl-CoA <=> 1-Acyl-sn-glycerol 3-phosphate + CoA (R00851, EC 2.3.1.15). Catalysed by glycerol-3-phosphate O-acyltransferase: X969_04030.
1-Acyl-sn-glycerol 3-phosphate => Phosphatidate. Phosphatidate + CoA <=> 1-Acyl-sn-glycerol 3-phosphate + Acyl-CoA (R02241, EC 2.3.1.51). Catalysed by 1-acyl-sn-glycerol-3-phosphate acyltransferase: X969_26340, X969_05375.
Glycerol => sn-Glycerol 3-phosphate. ATP + Glycerol <=> ADP + sn-Glycerol 3-phosphate (R00847, EC 2.7.1.30). Catalysed by glycerol kinase: glpK (X969_20570).
Acyl phosphate + sn-Glycerol 3-phosphate => 1-Acyl-sn-glycerol 3-phosphate. Acyl phosphate + sn-Glycerol 3-phosphate <=> 1-Acyl-sn-glycerol 3-phosphate + Orthophosphate (R12241, EC 2.3.1.275). Catalysed by acyl phosphate:glycerol-3-phosphate acyltransferase: X969_00320.
1,2-Diacyl-sn-glycerol => Phosphatidate. ATP + 1,2-Diacyl-sn-glycerol <=> ADP + Phosphatidate (R02240, EC 2.7.1.107). Catalysed by diacylglycerol kinase (ATP): X969_04315.
Glycerol <=> Glycerone. Glycerol + NAD+ <=> Glycerone + NADH + H+ (R01034, EC 1.1.1.6). Catalysed by glycerol dehydrogenase: X969_09520, X969_09535.
D-Glyceraldehyde <=> D-Glycerate. D-Glyceraldehyde + NAD+ + H2O <=> D-Glycerate + NADH + H+ (R01752, EC 1.2.1.3). Catalysed by aldehyde dehydrogenase (NAD+): X969_15330.
D-Glycerate => 2-Phospho-D-glycerate. D-Glycerate + ATP <=> 2-Phospho-D-glycerate + ADP (R08572, EC 2.7.1.165). Catalysed by glycerate 2-kinase: X969_13080; glycerate 2-kinase: X969_17760.
Glycerol <=> D-Glyceraldehyde. Glycerol + NADP+ <=> D-Glyceraldehyde + NADPH + H+ (R01041, EC 1.1.1.2). Catalysed by alcohol dehydrogenase (NADP+): X969_15865.
Acyl-[acyl-carrier protein] => Acyl phosphate. Acyl-[acyl-carrier protein] + Orthophosphate <=> Acyl phosphate + Acyl-carrier protein (R12240, EC 2.3.1.274). Catalysed by phosphate acyltransferase: X969_05690.
